# Taurine and hypotaurine metabolism - Marinomonas arctica
KEGG pathway mard00430
Organism: Marinomonas arctica (Prokaryotes > Bacteria > other Gammaproteobacteria > Marinomonas)
Genes are placed on KEGG's reference pathway by orthology. The organism may not use every step.
Class: Metabolism > Metabolism of other amino acids

## Phosphate acetyltransferase-acetate kinase pathway, acetyl-CoA => acetate (module M00579, complete in this genome)
1) Acetyl-CoA <=> Acetyl phosphate. Acetyl-CoA + Orthophosphate <=> CoA + Acetyl phosphate (R00230, EC 2.3.1.8). Catalysed by phosphate acetyltransferase: pta (IBG28_09195).
2) Acetyl phosphate <=> Acetate. ATP + Acetate <=> ADP + Acetyl phosphate (R00315, EC 2.7.2.1). Catalysed by acetate kinase: IBG28_09200.

## Further reactions
L-Glutamate => 2-Oxoglutarate. L-Glutamate + NAD+ + H2O <=> 2-Oxoglutarate + Ammonia + NADH + H+ (R00243, EC 1.4.1.2). Catalysed by glutamate dehydrogenase: IBG28_04365.
Taurine => 5-L-Glutamyl-taurine. (5-L-Glutamyl)-peptide + Taurine <=> Peptide + 5-L-Glutamyl-taurine (R01687, EC 2.3.2.2). Catalysed by gamma-glutamyltranspeptidase / glutathione hydrolase: ggt (IBG28_03390).

## Modules complete in this genome
Phosphate acetyltransferase-acetate kinase pathway, acetyl-CoA => acetate (M00579)
